Pathway: Purine metabolism - Streptomyces lydicus A02
KEGG pathway sld00230
Organism: Streptomyces lydicus A02 (Prokaryotes > Bacteria > Actinomycetota > Streptomyces)
Genes are placed on KEGG's reference pathway by orthology. The organism may not use every step.
Class: Metabolism > Nucleotide metabolism

De novo purine biosynthesis, PRPP + glutamine => IMP (module M00048, complete in this genome)
1. 5-Phospho-alpha-D-ribose 1-diphosphate + L-Glutamine => 5-Phosphoribosylamine. 5-Phosphoribosylamine + Diphosphate + L-Glutamate <=> L-Glutamine + 5-Phospho-alpha-D-ribose 1-diphosphate + H2O (R01072, EC 2.4.2.14). Catalysed by amidophosphoribosyltransferase: T261_4450.
2. 5-Phosphoribosylamine => 5'-Phosphoribosylglycinamide. ATP + 5-Phosphoribosylamine + Glycine <=> ADP + Orthophosphate + 5'-Phosphoribosylglycinamide (R04144, EC 6.3.4.13). Catalysed by phosphoribosylamine---glycine ligase: T261_4429.
3. 5'-Phosphoribosylglycinamide => 5'-Phosphoribosyl-N-formylglycinamide. 10-Formyltetrahydrofolate + 5'-Phosphoribosylglycinamide <=> Tetrahydrofolate + 5'-Phosphoribosyl-N-formylglycinamide (R04325, EC 2.1.2.2). Catalysed by phosphoribosylglycinamide formyltransferase 1: T261_3242.
4. 5'-Phosphoribosyl-N-formylglycinamide => 2-(Formamido)-N1-(5'-phosphoribosyl)acetamidine. ATP + 5'-Phosphoribosyl-N-formylglycinamide + L-Glutamine + H2O <=> ADP + Orthophosphate + 2-(Formamido)-N1-(5'-phosphoribosyl)acetamidine + L-Glutamate (R04463, EC 6.3.5.3). Catalysed by phosphoribosylformylglycinamidine synthase subunit PurS: T261_4443; phosphoribosylformylglycinamidine synthase subunit PurQ / glutaminase: T261_4444; phosphoribosylformylglycinamidine synthase subunit PurL: T261_4445.
5. 2-(Formamido)-N1-(5'-phosphoribosyl)acetamidine => Aminoimidazole ribotide. ATP + 2-(Formamido)-N1-(5'-phosphoribosyl)acetamidine <=> ADP + Orthophosphate + Aminoimidazole ribotide (R04208, EC 6.3.3.1). Catalysed by phosphoribosylformylglycinamidine cyclo-ligase: T261_4451.
6. Aminoimidazole ribotide => 5-Carboxyamino-1-(5-phospho-D-ribosyl)imidazole. ATP + Aminoimidazole ribotide + HCO3- <=> ADP + Orthophosphate + 5-Carboxyamino-1-(5-phospho-D-ribosyl)imidazole (R07404, EC 6.3.4.18). Catalysed by 5-(carboxyamino)imidazole ribonucleotide synthase: T261_5046.
7. 5-Carboxyamino-1-(5-phospho-D-ribosyl)imidazole <=> 1-(5-Phospho-D-ribosyl)-5-amino-4-imidazolecarboxylate (R07405, EC 5.4.99.18). Catalysed by 5-(carboxyamino)imidazole ribonucleotide mutase: T261_5047.
8. 1-(5-Phospho-D-ribosyl)-5-amino-4-imidazolecarboxylate <=> 1-(5'-Phosphoribosyl)-5-amino-4-(N-succinocarboxamide)-imidazole. ATP + 1-(5-Phospho-D-ribosyl)-5-amino-4-imidazolecarboxylate + L-Aspartate <=> ADP + Orthophosphate + 1-(5'-Phosphoribosyl)-5-amino-4-(N-succinocarboxamide)-imidazole (R04591, EC 6.3.2.6). Catalysed by phosphoribosylaminoimidazole-succinocarboxamide synthase: T261_4435.
9. 1-(5'-Phosphoribosyl)-5-amino-4-(N-succinocarboxamide)-imidazole <=> 1-(5'-Phosphoribosyl)-5-amino-4-imidazolecarboxamide. 1-(5'-Phosphoribosyl)-5-amino-4-(N-succinocarboxamide)-imidazole <=> Fumarate + 1-(5'-Phosphoribosyl)-5-amino-4-imidazolecarboxamide (R04559, EC 4.3.2.2). Catalysed by adenylosuccinate lyase: T261_0561.
10. 1-(5'-Phosphoribosyl)-5-amino-4-imidazolecarboxamide => 1-(5'-Phosphoribosyl)-5-formamido-4-imidazolecarboxamide. 10-Formyltetrahydrofolate + 1-(5'-Phosphoribosyl)-5-amino-4-imidazolecarboxamide <=> Tetrahydrofolate + 1-(5'-Phosphoribosyl)-5-formamido-4-imidazolecarboxamide (R04560, EC 2.1.2.3). Catalysed by phosphoribosylaminoimidazolecarboxamide formyltransferase / IMP cyclohydrolase: T261_3241.
11. 1-(5'-Phosphoribosyl)-5-formamido-4-imidazolecarboxamide <=> IMP. IMP + H2O <=> 1-(5'-Phosphoribosyl)-5-formamido-4-imidazolecarboxamide (R01127, EC 3.5.4.10). Catalysed by phosphoribosylaminoimidazolecarboxamide formyltransferase / IMP cyclohydrolase: T261_3241.

Purine degradation, xanthine => urea (module M00546, complete in this genome)
1. Xanthine => Urate. Xanthine + NAD+ + H2O <=> Urate + NADH + H+ (R02103, EC 1.17.1.4). Catalysed by xanthine dehydrogenase YagR molybdenum-binding subunit: T261_7446, T261_0980, T261_1935; xanthine dehydrogenase YagS FAD-binding subunit: T261_7447, T261_0981, T261_1936; xanthine dehydrogenase small subunit: T261_7901; xanthine dehydrogenase large subunit: T261_7900; xanthine dehydrogenase YagT iron-sulfur-binding subunit: T261_0982, T261_1937, T261_07733.
2. Urate => 5-Hydroxyisourate. Urate + Oxygen + H2O <=> 5-Hydroxyisourate + Hydrogen peroxide (R02106, EC 1.7.3.3). Catalysed by urate oxidase: T261_1848.
3. 5-Hydroxyisourate => 5-Hydroxy-2-oxo-4-ureido-2,5-dihydro-1H-imidazole-5-carboxylate. 5-Hydroxyisourate + H2O <=> 5-Hydroxy-2-oxo-4-ureido-2,5-dihydro-1H-imidazole-5-carboxylate (R06601, EC 3.5.2.17). Catalysed by 5-hydroxyisourate hydrolase: T261_1849.
4. 5-Hydroxy-2-oxo-4-ureido-2,5-dihydro-1H-imidazole-5-carboxylate => (S)-Allantoin. 5-Hydroxy-2-oxo-4-ureido-2,5-dihydro-1H-imidazole-5-carboxylate <=> (S)-Allantoin + CO2 (R06604, EC 4.1.1.97). Catalysed by 2-oxo-4-hydroxy-4-carboxy-5-ureidoimidazoline decarboxylase: T261_3165, T261_1850.
5. (S)-Allantoin <=> Allantoate. (S)-Allantoin + H2O <=> Allantoate (R02425, EC 3.5.2.5). Catalysed by allantoinase: T261_1831.
6. Allantoate <=> Urea. Allantoate + H2O <=> (S)-Ureidoglycolate + Urea (R02422, EC 3.5.3.4). Catalysed by allantoicase: T261_5416, T261_1830.

Adenine ribonucleotide degradation, AMP => Urate (module M00958, complete in this genome)
1. AMP => IMP. Reaction R00181. No gene is listed for this step.
2. IMP => Inosine. IMP + H2O <=> Inosine + Orthophosphate (R01126, EC 3.1.3.5). Catalysed by 5'-nucleotidase: T261_6682, T261_3530; 5'-nucleotidase: T261_5257.
3. From the substrate of step 1: AMP => Adenosine. AMP + H2O <=> Adenosine + Orthophosphate (R00183, EC 3.1.3.5). Catalysed by 5'-nucleotidase: T261_6682, T261_3530; 5'-nucleotidase: T261_5257.
4. Adenosine => Inosine. Adenosine + H2O <=> Inosine + Ammonia (R01560, EC 3.5.4.4). Catalysed by adenosine deaminase: T261_0216, T261_3136, T261_4646, T261_6961; purine-nucleoside/S-methyl-5'-thioadenosine phosphorylase / adenosine deaminase: T261_6091.
5. Inosine <=> Hypoxanthine. Inosine + Orthophosphate <=> Hypoxanthine + alpha-D-Ribose 1-phosphate (R01863, EC 2.4.2.1). Catalysed by purine-nucleoside phosphorylase: T261_3117; purine-nucleoside/S-methyl-5'-thioadenosine phosphorylase / adenosine deaminase: T261_6091.
6. Hypoxanthine => Xanthine. Hypoxanthine + NAD+ + H2O <=> Xanthine + NADH + H+ (R01768, EC 1.17.1.4). Catalysed by xanthine dehydrogenase YagR molybdenum-binding subunit: T261_7446, T261_0980, T261_1935; xanthine dehydrogenase YagS FAD-binding subunit: T261_7447, T261_0981, T261_1936; xanthine dehydrogenase small subunit: T261_7901; xanthine dehydrogenase large subunit: T261_7900; xanthine dehydrogenase YagT iron-sulfur-binding subunit: T261_0982, T261_1937, T261_07733.
7. Xanthine => Urate. Reaction R02103 (T261_7446, T261_0980, T261_1935, T261_7447, T261_0981, T261_1936, T261_7901, T261_7900, T261_0982, T261_1937, T261_07733), as in step 1 of module M00546.

Guanine ribonucleotide biosynthesis, IMP => GDP,GTP (module M00050, complete in this genome)
1. IMP => Xanthosine 5'-phosphate. IMP + NAD+ + H2O <=> Xanthosine 5'-phosphate + NADH + H+ (R01130, EC 1.1.1.205). Catalysed by IMP dehydrogenase: T261_4730, T261_4731.
2. Xanthosine 5'-phosphate => GMP. ATP + Xanthosine 5'-phosphate + Ammonia <=> AMP + Diphosphate + GMP (R01230, EC 6.3.5.2). Catalysed by GMP synthase (glutamine-hydrolysing): T261_3298. Alternatively: ATP + Xanthosine 5'-phosphate + L-Glutamine + H2O <=> AMP + Diphosphate + GMP + L-Glutamate (R01231, EC 6.3.5.2). Catalysed by GMP synthase (glutamine-hydrolysing): T261_3298.
3. GMP <=> GDP. ATP + GMP <=> ADP + GDP (R00332, EC 2.7.4.8). Catalysed by guanylate kinase: T261_6778.
4. GDP <=> GTP. ATP + GDP <=> ADP + GTP (R00330, EC 2.7.4.6). Catalysed by nucleoside-diphosphate kinase: T261_5460.

Adenine ribonucleotide biosynthesis, IMP => ADP,ATP (module M00049, complete in this genome)
1. IMP => N6-(1,2-Dicarboxyethyl)-AMP. GTP + IMP + L-Aspartate <=> GDP + Orthophosphate + N6-(1,2-Dicarboxyethyl)-AMP (R01135, EC 6.3.4.4). Catalysed by adenylosuccinate synthase: T261_7214, T261_4412.
2. N6-(1,2-Dicarboxyethyl)-AMP => AMP. N6-(1,2-Dicarboxyethyl)-AMP <=> Fumarate + AMP (R01083, EC 4.3.2.2). Catalysed by adenylosuccinate lyase: T261_0561.
3. AMP <=> ADP. ATP + AMP <=> 2 ADP (R00127, EC 2.7.4.3). Catalysed by adenylate kinase: T261_4685.
4. ADP <=> ATP. ATP + NDP <=> ADP + Nucleoside triphosphate (R00331, EC 2.7.4.6). Catalysed by nucleoside-diphosphate kinase: T261_5460.

Deoxyribonucleotide biosynthesis, ADP/GDP/CDP/UDP => dATP/dGTP/dCTP/dUTP (module M00053, complete in this genome)
1. ADP => dADP. dADP + Thioredoxin disulfide + H2O <=> Thioredoxin + ADP (R02017, EC 1.17.4.1). Catalysed by ribonucleoside-diphosphate reductase alpha chain: T261_2280, T261_2820; ribonucleoside-diphosphate reductase beta chain: T261_2821.
2. dADP <=> dATP. ATP + dADP <=> ADP + dATP (R01137, EC 2.7.4.6). Catalysed by nucleoside-diphosphate kinase: T261_5460.
3. New starting compound: GDP => dGDP. dGDP + Thioredoxin disulfide + H2O <=> GDP + Thioredoxin (R02019, EC 1.17.4.1). Catalysed by ribonucleoside-diphosphate reductase alpha chain: T261_2280, T261_2820; ribonucleoside-diphosphate reductase beta chain: T261_2821.
4. dGDP <=> dGTP. ATP + dGDP <=> ADP + dGTP (R01857, EC 2.7.4.6). Catalysed by nucleoside-diphosphate kinase: T261_5460.
5. New starting compound: CDP => dCDP. dCDP + Thioredoxin disulfide + H2O <=> Thioredoxin + CDP (R02024, EC 1.17.4.1). Catalysed by ribonucleoside-diphosphate reductase alpha chain: T261_2280, T261_2820; ribonucleoside-diphosphate reductase beta chain: T261_2821.
6. dCDP => dCTP. ATP + dCDP <=> ADP + dCTP (R02326, EC 2.7.4.6). Catalysed by nucleoside-diphosphate kinase: T261_5460.
7. New starting compound: UDP => dUDP. dUDP + Thioredoxin disulfide + H2O <=> Thioredoxin + UDP (R02018, EC 1.17.4.1). Catalysed by ribonucleoside-diphosphate reductase alpha chain: T261_2280, T261_2820; ribonucleoside-diphosphate reductase beta chain: T261_2821.
8. dUDP => dUTP. ATP + dUDP <=> ADP + dUTP (R02331, EC 2.7.4.6). Catalysed by nucleoside-diphosphate kinase: T261_5460.

Guanine ribonucleotide degradation, GMP => Urate (module M00959, partly present)
1. GMP => Guanosine. GMP + H2O <=> Guanosine + Orthophosphate (R01227, EC 3.1.3.5). Catalysed by 5'-nucleotidase: T261_6682, T261_3530; 5'-nucleotidase: T261_5257.
2. Guanosine <=> Guanine. Guanosine + Orthophosphate <=> Guanine + alpha-D-Ribose 1-phosphate (R02147, EC 2.4.2.1). Catalysed by purine-nucleoside phosphorylase: T261_3117; purine-nucleoside/S-methyl-5'-thioadenosine phosphorylase / adenosine deaminase: T261_6091.
3. Guanine => Xanthine. Reaction R01676. No gene is listed for this step.
4. Xanthine => Urate. Reaction R02103 (T261_7446, T261_0980, T261_1935, T261_7447, T261_0981, T261_1936, T261_7901, T261_7900, T261_0982, T261_1937, T261_07733), as in step 1 of module M00546.

Further reactions
- D-Ribose 5-phosphate => 5-Phospho-alpha-D-ribose 1-diphosphate. ATP + D-Ribose 5-phosphate <=> AMP + 5-Phospho-alpha-D-ribose 1-diphosphate (R01049, EC 2.7.6.1). Catalysed by ribose-phosphate pyrophosphokinase: T261_4961.
- 1-(5'-Phosphoribosyl)-5-amino-4-imidazolecarboxamide <=> 5-Amino-4-imidazolecarboxyamide. 1-(5'-Phosphoribosyl)-5-amino-4-imidazolecarboxamide + Diphosphate <=> 5-Amino-4-imidazolecarboxyamide + 5-Phospho-alpha-D-ribose 1-diphosphate (R04378, EC 2.4.2.7). Catalysed by adenine phosphoribosyltransferase: T261_6744.
- Adenine => Hypoxanthine. Adenine + H2O <=> Hypoxanthine + Ammonia (R01244, EC 3.5.4.2). Catalysed by adenine deaminase: T261_5623.
- Hypoxanthine => IMP. IMP + Diphosphate <=> Hypoxanthine + 5-Phospho-alpha-D-ribose 1-diphosphate (R01132, EC 2.4.2.8). Catalysed by hypoxanthine phosphoribosyltransferase: T261_3705.
- Adenine <=> Deoxyadenosine. Deoxyadenosine + Orthophosphate <=> Adenine + 2-Deoxy-D-ribose 1-phosphate (R02557, EC 2.4.2.1). Catalysed by purine-nucleoside phosphorylase: T261_3117.
- dAMP <=> dADP. ATP + dAMP <=> ADP + dADP (R01547, EC 2.7.4.3). Catalysed by adenylate kinase: T261_4685.
- dAMP <=> Deoxyadenosine. dAMP + H2O <=> Deoxyadenosine + Orthophosphate (R02088, EC 3.1.3.5). Catalysed by 5'-nucleotidase: T261_6682, T261_3530; 5'-nucleotidase: T261_5257.
- Deoxyadenosine => Deoxyinosine. Deoxyadenosine + H2O <=> Deoxyinosine + Ammonia (R02556, EC 3.5.4.4). Catalysed by adenosine deaminase: T261_0216, T261_3136, T261_4646, T261_6961.
- Deoxyinosine <=> Hypoxanthine. Deoxyinosine + Orthophosphate <=> Hypoxanthine + 2-Deoxy-D-ribose 1-phosphate (R02748, EC 2.4.2.1). Catalysed by purine-nucleoside phosphorylase: T261_3117.
- AMP <=> Adenine. AMP + Diphosphate <=> Adenine + 5-Phospho-alpha-D-ribose 1-diphosphate (R00190, EC 2.4.2.7). Catalysed by adenine phosphoribosyltransferase: T261_6744.
- Inosine => Hypoxanthine. Inosine + H2O <=> Hypoxanthine + D-Ribose (R01770, EC 3.2.2.2). Catalysed by inosine/uridine nucleosidase: T261_7401.
- Adenosine <=> AMP. ATP + Adenosine <=> ADP + AMP (R00185, EC 2.7.1.20). Catalysed by adenosine kinase: T261_6015.
- Adenosine <=> Adenine. Adenosine + Orthophosphate <=> Adenine + alpha-D-Ribose 1-phosphate (R01561, EC 2.4.2.1). Catalysed by purine-nucleoside phosphorylase: T261_3117; purine-nucleoside/S-methyl-5'-thioadenosine phosphorylase / adenosine deaminase: T261_6091.
- Xanthine => Xanthosine 5'-phosphate. Xanthosine 5'-phosphate + Diphosphate <=> Xanthine + 5-Phospho-alpha-D-ribose 1-diphosphate (R02142, EC 2.4.2.8). Catalysed by hypoxanthine phosphoribosyltransferase: T261_3705.
- Xanthosine 5'-phosphate => Xanthosine. Xanthosine 5'-phosphate + H2O <=> Xanthosine + Orthophosphate (R02719, EC 3.1.3.5). Catalysed by 5'-nucleotidase: T261_6682, T261_3530; 5'-nucleotidase: T261_5257.
- Xanthosine <=> Xanthine. Xanthosine + Orthophosphate <=> Xanthine + alpha-D-Ribose 1-phosphate (R02297, EC 2.4.2.1). Catalysed by purine-nucleoside phosphorylase: T261_3117.
- (S)-Allantoin <=> (R)(-)-Allantoin (R03925, EC 5.1.99.3). Catalysed by allantoin racemase: T261_1833.
- Urea => HCO3- + Ammonia. Urea + 2 H2O <=> HCO3- + 2 Ammonia (R13420, EC 3.5.1.5). Catalysed by urease subunit alpha: T261_00558, T261_01621, T261_2526; urease subunit beta: T261_0520; urease subunit gamma: T261_0521; urease subunit gamma/beta: T261_1530, T261_2527.
- ADP => P1,P4-Bis(5'-adenosyl)tetraphosphate. ADP + ATP <=> Orthophosphate + P1,P4-Bis(5'-adenosyl)tetraphosphate (R00126, EC 2.7.7.53). Catalysed by ATP adenylyltransferase: T261_6725.
- ATP => ADP. ATP + H2O <=> ADP + Orthophosphate (R00086, EC 3.6.1.15). Catalysed by nucleoside-triphosphatase: T261_0219.
- ATP => 3',5'-Cyclic AMP. ATP <=> 3',5'-Cyclic AMP + Diphosphate (R00089, EC 4.6.1.1). Catalysed by adenylate cyclase: T261_3097.
- GMP => IMP. IMP + Ammonia + NADP+ <=> GMP + NADPH + H+ (R01134, EC 1.7.1.7). Catalysed by GMP reductase: T261_6791.
- Guanine => GMP. GMP + Diphosphate <=> Guanine + 5-Phospho-alpha-D-ribose 1-diphosphate (R01229, EC 2.4.2.8). Catalysed by hypoxanthine phosphoribosyltransferase: T261_3705.
- dGTP => dGMP. dGTP + H2O <=> dGMP + Diphosphate (R01855, EC 3.6.1.-). Catalysed by XTP/dITP diphosphohydrolase: T261_5214.
- dGMP <=> Deoxyguanosine. dGMP + H2O <=> Deoxyguanosine + Orthophosphate (R01968, EC 3.1.3.5). Catalysed by 5'-nucleotidase: T261_6682, T261_3530; 5'-nucleotidase: T261_5257.
- dGMP <=> dGDP. ATP + dGMP <=> ADP + dGDP (R02090, EC 2.7.4.8). Catalysed by guanylate kinase: T261_6778.
- N6-Succino-2-amino-2'-deoxyadenylate => dZMP. N6-Succino-2-amino-2'-deoxyadenylate <=> dZMP + Fumarate (R12851, EC 4.3.2.2). Catalysed by adenylosuccinate lyase: T261_0561.
- dZMP => dZDP. dZMP + ATP <=> dZDP + ADP (R12852, EC 2.7.4.8). Catalysed by guanylate kinase: T261_6778.
- dZDP => dZTP. dZDP + ATP <=> dZTP + ADP (R12853, EC 2.7.4.6). Catalysed by nucleoside-diphosphate kinase: T261_5460.
- Deoxyguanosine <=> Guanine. Deoxyguanosine + Orthophosphate <=> Guanine + 2-Deoxy-D-ribose 1-phosphate (R01969, EC 2.4.2.1). Catalysed by purine-nucleoside phosphorylase: T261_3117.
- dGTP => Deoxyguanosine. dGTP + H2O <=> Deoxyguanosine + Triphosphate (R01856, EC 3.1.5.1). Catalysed by dGTPase: T261_5626.
- GTP => Guanosine 3'-diphosphate 5'-triphosphate. ATP + GTP <=> AMP + Guanosine 3'-diphosphate 5'-triphosphate (R00429, EC 2.7.6.5). Catalysed by GTP diphosphokinase / guanosine-3',5'-bis(diphosphate) 3'-diphosphatase: T261_2290, T261_6745.
- Guanosine 3'-diphosphate 5'-triphosphate <=> Guanosine 3',5'-bis(diphosphate). Guanosine 3'-diphosphate 5'-triphosphate + H2O <=> Guanosine 3',5'-bis(diphosphate) + Orthophosphate (R03409, EC 3.6.1.11, 3.6.1.40). Catalysed by exopolyphosphatase / guanosine-5'-triphosphate,3'-diphosphate pyrophosphatase: T261_03813, T261_05184.
- Guanosine 3',5'-bis(diphosphate) <=> GDP. Guanosine 3',5'-bis(diphosphate) + H2O <=> GDP + Diphosphate (R00336, EC 3.1.7.2). Catalysed by GTP diphosphokinase / guanosine-3',5'-bis(diphosphate) 3'-diphosphatase: T261_2290, T261_6745.
- GTP => 3',5'-Cyclic GMP. GTP <=> 3',5'-Cyclic GMP + Diphosphate (R00434, EC 4.6.1.1). Catalysed by adenylate cyclase: T261_3097.
- IDP <=> ITP. ATP + IDP <=> ADP + ITP (R00722, EC 2.7.4.6). Catalysed by nucleoside-diphosphate kinase: T261_5460.
- ITP => IMP. ITP + H2O <=> IMP + Diphosphate (R00720, EC 3.6.1.66). Catalysed by XTP/dITP diphosphohydrolase: T261_5214.
- XTP => Xanthosine 5'-phosphate. XTP + H2O <=> Xanthosine 5'-phosphate + Diphosphate (R02720, EC 3.6.1.66). Catalysed by XTP/dITP diphosphohydrolase: T261_5214.
- dIDP <=> dITP. ATP + dIDP <=> ADP + dITP (R03530, EC 2.7.4.6). Catalysed by nucleoside-diphosphate kinase: T261_5460.
- dITP => 2'-Deoxyinosine 5'-phosphate. dITP + H2O <=> 2'-Deoxyinosine 5'-phosphate + Diphosphate (R03531, EC 3.6.1.66). Catalysed by XTP/dITP diphosphohydrolase: T261_5214.
- 2',3'-Cyclic AMP => 3'-AMP. 2',3'-Cyclic AMP + H2O <=> 3'-AMP (R03537, EC 3.1.4.16). Catalysed by 2',3'-cyclic-nucleotide 2'-phosphodiesterase / 3'-nucleotidase: T261_6169.
- 3'-AMP => Adenosine. 3'-AMP + H2O <=> Adenosine + Orthophosphate (R01562, EC 3.1.3.6). Catalysed by 2',3'-cyclic-nucleotide 2'-phosphodiesterase / 3'-nucleotidase: T261_6169.
- 2',3'-Cyclic GMP => Guanosine 3'-phosphate. 2',3'-Cyclic GMP + H2O <=> Guanosine 3'-phosphate (R05135, EC 3.1.4.16). Catalysed by 2',3'-cyclic-nucleotide 2'-phosphodiesterase / 3'-nucleotidase: T261_6169.
- Guanosine 3'-phosphate => Guanosine. Guanosine 3'-phosphate + H2O <=> Guanosine + Orthophosphate (R02148, EC 3.1.3.6). Catalysed by 2',3'-cyclic-nucleotide 2'-phosphodiesterase / 3'-nucleotidase: T261_6169.
- Sulfate => Adenylyl sulfate. ATP + Sulfate <=> Diphosphate + Adenylyl sulfate (R00529, EC 2.7.7.4). Catalysed by sulfate adenylyltransferase subunit 1: T261_1973; sulfate adenylyltransferase subunit 2: T261_1972.
- Adenylyl sulfate => 3'-Phosphoadenylyl sulfate. ATP + Adenylyl sulfate <=> ADP + 3'-Phosphoadenylyl sulfate (R00509, EC 2.7.1.25). Catalysed by adenylylsulfate kinase: T261_1971.
- Adenylyl sulfate => P1,P4-Bis(5'-adenosyl)tetraphosphate. Adenylyl sulfate + ATP <=> Sulfate + P1,P4-Bis(5'-adenosyl)tetraphosphate (R01618, EC 2.7.7.53). Catalysed by ATP adenylyltransferase: T261_6725.

Modules complete in this genome
- De novo purine biosynthesis, PRPP + glutamine => IMP (M00048)
- Adenine ribonucleotide biosynthesis, IMP => ADP,ATP (M00049)
- Guanine ribonucleotide biosynthesis, IMP => GDP,GTP (M00050)
- Deoxyribonucleotide biosynthesis, ADP/GDP/CDP/UDP => dATP/dGTP/dCTP/dUTP (M00053)
- PRPP biosynthesis, ribose-5P => PRPP (M00005)
- Purine degradation, xanthine => urea (M00546)
- Adenine ribonucleotide degradation, AMP => Urate (M00958)
